Pathway: Bacterial chemotaxis - Chondrocystis sp. NIES-4102
KEGG pathway chon02030
Organism: Chondrocystis sp. NIES-4102 (Prokaryotes > Bacteria > Cyanobacteriota > Chondrocystis)
The steps and any description are KEGG's general ones. This genome's genes are matched to them by orthology.
Class: Cellular Processes > Cell motility

Genes:
* NIES4102_26610: CheA signal transduction histidine kinase [K03407; EC 2.7.13.3]
* NIES4102_11230: CheW protein [K03408]
* cheW (NIES4102_26590): chemotaxis protein CheW [K03408]
